480036.3 (emmamglass/ProbioticsAndWomensHealth): Pentose and glucuronate interconversions
Organism: Nocardia blacklockiae
8 reactions and 20 genes.
The model file names no subsystems; reactions are grouped by the subsystem or pathway that their identifiers have in BiGG, VMH, KEGG or MetaCyc, so a group may be only a fragment of its pathway.
Identifiers like ntp:CRH09_35450 are KEGG genes, often of other species, which seem to stand in for this genome's matching genes.

- UTP + Glucose-1-phosphate ⇌ PPi + UDP-glucose in the cytosol. GALU (EC 2.7.7.9), encoded by ntp:CRH09_35450 or nno:NONO_c23800 or dao:Desac_2149.
- 2-keto-3-deoxygluconate + NAD ⇌ 2,5-Diketo-3-deoxy-D-gluconate + NADH + H+ in the cytosol. 2-Dehydro-3-deoxy-D-gluconate:NAD+ 5-oxidoreductase (EC 1.1.1.125, 1.1.1.127), encoded by rrz:CS378_17295 or pseh:XF36_09960 or oat:OAN307_c48480.
- Xylitol + NAD ⇌ NADH + H+ + D-Lyxulose in the cytosol. 2,3-cis-polyol(DPN) dehydrogenase (C3-5) (EC 1.1.1.9), encoded by ypa:YPA_1997 or rav:AAT18_08055 or scya:EJ357_29835.
- D-Lyxulose + ATP ⇌ D-Xylulose5-phosphate + ADP + H+ in the cytosol. Xylulokinase (EC 2.7.1.17), encoded by ntp:CRH09_19505 or arq:BWQ92_09035 or ntp:CRH09_10255.
- 2,5-Dioxopentanoate + H2O + NADP ⇌ NADPH + 2-Oxoglutarate + 2 H+ in the cytosol. 2,5-dioxopentanoate:NADP+ 5-oxidoreductase (EC 1.2.1.26, 1.2.1.3), encoded by ntp:CRH09_06500 or nsl:BOX37_18225 or nno:NONO_c42850 or nno:NONO_c20240 or mgo:AFA91_08340.
- 2-Dehydro-3-deoxy-D-xylonate ⇌ Glycolaldehyde + Pyruvate in the cytosol. 2-Dehydro-3-Deoxy-D-Pentonate Glycolaldehyde-Lyase (Pyruvate-Forming) (EC 4.1.2.28), encoded by nbr:O3I_024355.
- D-Altronate + NAD ⇌ D-Tagaturonate + NADH + H+ in the cytosol. D-Altronate:NAD+ 3-oxidoreductase (EC 1.1.1.58), encoded by sbu:SpiBuddy_3010.
- NADP + Xylitol ⇌ L-Lyxulose + NADPH + H+ in the cytosol. L-xylulose reductase (EC 1.1.1.10), encoded by dein:DAAJ005_07835.

Genes: ntp:CRH09_19505, arq:BWQ92_09035, ntp:CRH09_10255, ntp:CRH09_35450, nno:NONO_c23800, dao:Desac_2149, rrz:CS378_17295, pseh:XF36_09960, oat:OAN307_c48480, ypa:YPA_1997, rav:AAT18_08055, scya:EJ357_29835, ntp:CRH09_06500, nsl:BOX37_18225, nno:NONO_c42850, nno:NONO_c20240, mgo:AFA91_08340, nbr:O3I_024355, sbu:SpiBuddy_3010, dein:DAAJ005_07835